Organism: Achromobacter anxifer. Proteins placed by automatic annotation (unreviewed entries).

Sub-pathway: glycolate from 2-phosphoglycolate
Step 1 of 1: phosphoglycolate phosphatase (EC 3.1.3.18). Genes: cbbZC (LMG26858_05729, A0A6S7F1Z1)
  2-phosphoglycolate + H2O = glycolate + phosphate [RHEA:14369]

Pathway: glycolate biosynthesis (organic acid metabolism) in Achromobacter anxifer.
